One subsystem of Gut microbiome atlas model msp_0507, a genome-scale metabolic model of unclassified Lachnospiraceae (metagenomic species pangenome msp_0507): 7 reactions.
The model file names no subsystems; reactions are grouped by the subsystem or pathway that their identifiers have in BiGG, VMH, KEGG or MetaCyc, so a group may be only a fragment of its pathway.

reaction | equation | compartment | EC | gene rule | PMID
butyraldehyde:NAD+ oxidoreductase (CoA-acetylating) | NAD + CoA + Butanal -> NADH + H+ + Butyryl-CoA | cytosol | 1.2.1.10, 1.2.1.57 | - | -
4-Hydroxybutanoate:NAD+ oxidoreductase | NADH + H+ + 4-Oxobutanoate -> NAD + 4-Hydroxybutanoate | cytosol | 1.1.1.61 | - | -
acetyl-CoA: 4-hydroxybutanoate CoA transferase | Acetyl-CoA + 4-Hydroxybutanoate <-> Acetate + 4-Hydroxybutyryl-CoA | cytosol | 2.8.3.- | - | -
4-hydroxybutyryl-CoA dehydratase | 4-Hydroxybutyryl-CoA <-> H2O + 3-Butenoyl-CoA | cytosol | 4.2.1.120 | - | -
Vinylacetyl-CoA delta3-delta2-isomerase | 3-Butenoyl-CoA <-> Crotonyl-CoA | cytosol | 5.3.3.3 | - | -
(R,R)-Butane-2,3-diol:NAD+ oxidoreductase | NAD + BDOH <-> NADH + H+ + ACTN | cytosol | 1.1.1.4 | - | -
(S,S)-Butane-2,3-diol:NAD+ oxidoreductase | NADH + H+ + ACTN -> NAD + (S,S)-2,3-Butanediol | cytosol | 1.1.1.76 | - | -

Subsystem: Butanoate metabolism